L-histidine biosynthesis in Desulfatibacillum alkenivorans DSM 16219

Class: Amino-acid biosynthesis. Proteins placed by automatic annotation (unreviewed entries).

Sub-pathway: L-histidine from 5-phospho-alpha-D-ribose 1-diphosphate
Step 1 of 9: ATP phosphoribosyltransferase (EC 2.4.2.17). Genes: hisG (SAMN02745216_02025, A0A1M6L425)
  1-(5-phospho-beta-D-ribosyl)-ATP + diphosphate = 5-phospho-alpha-D-ribose 1-diphosphate + ATP [RHEA:18473]
Step 3 of 9: phosphoribosyl-AMP cyclohydrolase (EC 3.5.4.19); phosphoribosyl-ATP diphosphatase (EC 3.6.1.31). Genes: hisI (SAMN02745216_02026, A0A1M6L4L4)
  1-(5-phospho-beta-D-ribosyl)-5'-AMP + H2O = 1-(5-phospho-beta-D-ribosyl)-5-[(5-phospho-beta-D-ribosylamino)methylideneamino]imidazole-4-carboxamide [RHEA:20049]
  1-(5-phospho-beta-D-ribosyl)-ATP + H2O = 1-(5-phospho-beta-D-ribosyl)-5'-AMP + diphosphate + H(+) [RHEA:22828]
Step 4 of 9: 1-(5-phosphoribosyl)-5-[(5-phosphoribosylamino)methylideneamino]imidazole-4-carboxamide isomerase (EC 5.3.1.16). Genes: hisA (SAMN02745216_04450, A0A1M6X3V5)
  1-(5-phospho-beta-D-ribosyl)-5-[(5-phospho-beta-D-ribosylamino)methylideneamino]imidazole-4-carboxamide = 5-[(5-phospho-1-deoxy-D-ribulos-1-ylimino)methylamino]-1-(5-phospho-beta-D-ribosyl)imidazole-4-carboxamide [RHEA:15469]
Step 5 of 9: imidazole glycerol-phosphate synthase (EC 4.3.2.10). Genes: hisF (SAMN02745216_02093, A0A1M6LC14), SAMN02745216_04690 (A0A1M6Y783)
  5-[(5-phospho-1-deoxy-D-ribulos-1-ylimino)methylamino]-1-(5-phospho-beta-D-ribosyl)imidazole-4-carboxamide + L-glutamine = D-erythro-1-(imidazol-4-yl)glycerol 3-phosphate + 5-amino-1-(5-phospho-beta-D-ribosyl)imidazole-4-carboxamide + L-glutamate + H(+) [RHEA:24793]
Step 5 of 9: imidazole glycerol-phosphate synthase (EC 4.3.2.10); glutaminase (EC 3.5.1.2). Genes: hisH (SAMN02745216_01700, A0A1M6JL45), hisH (SAMN02745216_04691, A0A1M6Y7Q4)
  5-[(5-phospho-1-deoxy-D-ribulos-1-ylimino)methylamino]-1-(5-phospho-beta-D-ribosyl)imidazole-4-carboxamide + L-glutamine = D-erythro-1-(imidazol-4-yl)glycerol 3-phosphate + 5-amino-1-(5-phospho-beta-D-ribosyl)imidazole-4-carboxamide + L-glutamate + H(+) [RHEA:24793]
  L-glutamine + H2O = L-glutamate + NH4(+) [RHEA:15889]
Step 6 of 9: imidazoleglycerol-phosphate dehydratase (EC 4.2.1.19). Genes: hisB (SAMN02745216_04448, A0A1M6X3E1)
  D-erythro-1-(imidazol-4-yl)glycerol 3-phosphate = 3-(imidazol-4-yl)-2-oxopropyl phosphate + H2O [RHEA:11040]
Step 7 of 9: histidinol-phosphate transaminase (EC 2.6.1.9). Genes: hisC (SAMN02745216_01314, A0A1M6HTF4), hisC (SAMN02745216_05236, A0A1M7AWP6)
  L-histidinol phosphate + 2-oxoglutarate = 3-(imidazol-4-yl)-2-oxopropyl phosphate + L-glutamate [RHEA:23744]
Step 8 of 9: histidinol-phosphatase (EC 3.1.3.15). Genes: SAMN02745216_00960 (A0A1M6GBE6)
  L-histidinol phosphate + H2O = L-histidinol + phosphate [RHEA:14465]
Step 9 of 9: histidinol dehydrogenase (EC 1.1.1.23). Genes: hisD (SAMN02745216_04171, A0A1M6VQY4)
  L-histidinol + 2 NAD(+) + H2O = L-histidine + 2 NADH + 3 H(+) [RHEA:20641]
